D-alanine biosynthesis in [Clostridium] cellulosi

Class: Amino-acid biosynthesis. Proteins placed by automatic annotation (unreviewed entries).

Sub-pathway: D-alanine from L-alanine
Step 1 of 1: alanine racemase (EC 5.1.1.1). Genes: alr (CCDG5_1814, A0A078KR02)
  L-alanine = D-alanine [RHEA:20249]
